Organism: Zea mays
Source: MapMan bin assignment (MapMan store resource 537)

Genes assigned to this bin (2):
- LOC103647735 (oxygen-evolving enhancer protein 3-1, chloroplastic-like)
- LOC542279 (oxygen-evolving enhancer protein 3-1, chloroplast)

MapMan bin: Photosynthesis > photophosphorylation > photosystem II > PS-II complex > oxygen-evolving center (OEC) extrinsic components > component OEC16/PsbQ
Identifier: 1.1.1.2.2.3
Parent bin: Photosynthesis > photophosphorylation > photosystem II > PS-II complex > oxygen-evolving center (OEC) extrinsic components
